Transport reactions in Rhinopithecus roxellana (part 9 of 19)
Subsystem of 61622 (GEMsforTrophicLevels), a genome-scale metabolic model of Rhinopithecus roxellana. It holds 4039 reactions and 608 genes.

1453. HMR 0270 (HMR_0270)
   (7Z)-octadecenoic acid [extracellular] => (7Z)-octadecenoic acid [cytosol]
   Genes: CD36 or FABP2 or FABP4 or FABP6 or SLC27A1 or FABP5 or FABP12 or FABP1 or FABP9 or SLC27A4 or FABP7 or FABP3 or SLC27A3

1454. HMR 0273 (HMR_0273)
   (7Z)-octadecenoic acid [cytosol] + ATP [cytosol] + H2O [cytosol] => (7Z)-octadecenoic acid [extracellular] + ADP [cytosol] + H+ [cytosol] + Pi [cytosol]
   Genes: ABCA1

1455. HMR 0203 (HMR_0203)
   (7Z)-tetradecenoic acid [extracellular] => (7Z)-tetradecenoic acid [cytosol]
   Genes: CD36 or FABP2 or FABP4 or FABP6 or SLC27A1 or FABP5 or FABP12 or FABP1 or FABP9 or SLC27A4 or FABP7 or FABP3 or SLC27A3

1456. HMR 0207 (HMR_0207)
   (7Z)-tetradecenoic acid [cytosol] + ATP [cytosol] + H2O [cytosol] => (7Z)-tetradecenoic acid [extracellular] + ADP [cytosol] + H+ [cytosol] + Pi [cytosol]
   Genes: ABCA1

1457. HMR_0199
   (9E)-tetradecenoic acid [extracellular] => (9E)-tetradecenoic acid [cytosol]
   Genes: CD36 or FABP2 or FABP4 or FABP6 or SLC27A1 or FABP5 or FABP12 or FABP1 or FABP9 or SLC27A4 or FABP7 or FABP3 or SLC27A3

1458. HMR_0202
   (9E)-tetradecenoic acid [cytosol] + ATP [cytosol] + H2O [cytosol] => (9E)-tetradecenoic acid [extracellular] + ADP [cytosol] + H+ [cytosol] + Pi [cytosol]
   Genes: ABCA1

1459. HMR_0416
   (9Z,12Z,15Z,18Z)-TTA [extracellular] => (9Z,12Z,15Z,18Z)-TTA [cytosol]
   Genes: CD36 or FABP2 or FABP4 or FABP6 or SLC27A1 or FABP5 or FABP12 or FABP1 or FABP9 or SLC27A4 or FABP7 or FABP3 or SLC27A3

1460. HMR 0419 (HMR_0419)
   (9Z,12Z,15Z,18Z)-TTA [cytosol] + ATP [cytosol] + H2O [cytosol] => (9Z,12Z,15Z,18Z)-TTA [extracellular] + ADP [cytosol] + H+ [cytosol] + Pi [cytosol]
   Genes: ABCA1

1461. HMR_0368
   (9Z,12Z,15Z,18Z,21Z)-TPA [extracellular] => (9Z,12Z,15Z,18Z,21Z)-TPA [cytosol]
   Genes: CD36 or FABP2 or FABP4 or FABP6 or SLC27A1 or FABP5 or FABP12 or FABP1 or FABP9 or SLC27A4 or FABP7 or FABP3 or SLC27A3

1462. HMR 0371 (HMR_0371)
   (9Z,12Z,15Z,18Z,21Z)-TPA [cytosol] + ATP [cytosol] + H2O [cytosol] => (9Z,12Z,15Z,18Z,21Z)-TPA [extracellular] + ADP [cytosol] + H+ [cytosol] + Pi [cytosol]
   Genes: ABCA1

1463. HMR 0388 (HMR_0388)
   10,13,16,19-docosatetraenoic acid [extracellular] => 10,13,16,19-docosatetraenoic acid [cytosol]
   Genes: CD36 or FABP2 or FABP4 or FABP6 or SLC27A1 or FABP5 or FABP12 or FABP1 or FABP9 or SLC27A4 or FABP7 or FABP3 or SLC27A3

1464. HMR 0391 (HMR_0391)
   10,13,16,19-docosatetraenoic acid [cytosol] + ATP [cytosol] + H2O [cytosol] => 10,13,16,19-docosatetraenoic acid [extracellular] + ADP [cytosol] + H+ [cytosol] + Pi [cytosol]
   Genes: ABCA1

1465. HMR 0436 (HMR_0436)
   10,13,16-docosatriynoic acid [extracellular] => 10,13,16-docosatriynoic acid [cytosol]
   Genes: CD36 or FABP2 or FABP4 or FABP6 or SLC27A1 or FABP5 or FABP12 or FABP1 or FABP9 or SLC27A4 or FABP7 or FABP3 or SLC27A3

1466. HMR 0439 (HMR_0439)
   10,13,16-docosatriynoic acid [cytosol] + ATP [cytosol] + H2O [cytosol] => 10,13,16-docosatriynoic acid [extracellular] + ADP [cytosol] + H+ [cytosol] + Pi [cytosol]
   Genes: ABCA1

1467. HMR 0392 (HMR_0392)
   12,15,18,21-tetracosatetraenoic acid [extracellular] => 12,15,18,21-tetracosatetraenoic acid [cytosol]
   Genes: CD36 or FABP2 or FABP4 or FABP6 or SLC27A1 or FABP5 or FABP12 or FABP1 or FABP9 or SLC27A4 or FABP7 or FABP3 or SLC27A3

1468. HMR 0395 (HMR_0395)
   12,15,18,21-tetracosatetraenoic acid [cytosol] + ATP [cytosol] + H2O [cytosol] => 12,15,18,21-tetracosatetraenoic acid [extracellular] + ADP [cytosol] + H+ [cytosol] + Pi [cytosol]
   Genes: ABCA1

1469. HMR 0384 (HMR_0384)
   13,16,19-docosatrienoic acid [extracellular] => 13,16,19-docosatrienoic acid [cytosol]
   Genes: CD36 or FABP2 or FABP4 or FABP6 or SLC27A1 or FABP5 or FABP12 or FABP1 or FABP9 or SLC27A4 or FABP7 or FABP3 or SLC27A3

1470. HMR 0387 (HMR_0387)
   13,16,19-docosatrienoic acid [cytosol] + ATP [cytosol] + H2O [cytosol] => 13,16,19-docosatrienoic acid [extracellular] + ADP [cytosol] + H+ [cytosol] + Pi [cytosol]
   Genes: ABCA1

1471. HMR 0232 (HMR_0232)
   7-palmitoleic acid [extracellular] => 7-palmitoleic acid [cytosol]
   Genes: CD36 or FABP2 or FABP4 or FABP6 or SLC27A1 or FABP5 or FABP12 or FABP1 or FABP9 or SLC27A4 or FABP7 or FABP3 or SLC27A3

1472. HMR 0235 (HMR_0235)
   7-palmitoleic acid [cytosol] + ATP [cytosol] + H2O [cytosol] => 7-palmitoleic acid [extracellular] + ADP [cytosol] + H+ [cytosol] + Pi [cytosol]
   Genes: ABCA1

1473. HMR 0300 (HMR_0300)
   8,11-eicosadienoic acid [extracellular] => 8,11-eicosadienoic acid [cytosol]
   Genes: CD36 or FABP2 or FABP4 or FABP6 or SLC27A1 or FABP5 or FABP12 or FABP1 or FABP9 or SLC27A4 or FABP7 or FABP3 or SLC27A3

1474. HMR 0303 (HMR_0303)
   8,11-eicosadienoic acid [cytosol] + ATP [cytosol] + H2O [cytosol] => 8,11-eicosadienoic acid [extracellular] + ADP [cytosol] + H+ [cytosol] + Pi [cytosol]
   Genes: ABCA1

1475. HMR 0296 (HMR_0296)
   9-eicosenoic acid [extracellular] => 9-eicosenoic acid [cytosol]
   Genes: CD36 or FABP2 or FABP4 or FABP6 or SLC27A1 or FABP5 or FABP12 or FABP1 or FABP9 or SLC27A4 or FABP7 or FABP3 or SLC27A3

1476. HMR 0299 (HMR_0299)
   9-eicosenoic acid [cytosol] + ATP [cytosol] + H2O [cytosol] => 9-eicosenoic acid [extracellular] + ADP [cytosol] + H+ [cytosol] + Pi [cytosol]
   Genes: ABCA1

1477. HMR 0244 (HMR_0244)
   9-heptadecylenic acid [extracellular] => 9-heptadecylenic acid [cytosol]
   Genes: CD36 or FABP2 or FABP4 or FABP6 or SLC27A1 or FABP5 or FABP12 or FABP1 or FABP9 or SLC27A4 or FABP7 or FABP3 or SLC27A3

1478. HMR 0247 (HMR_0247)
   9-heptadecylenic acid [cytosol] + ATP [cytosol] + H2O [cytosol] => 9-heptadecylenic acid [extracellular] + ADP [cytosol] + H+ [cytosol] + Pi [cytosol]
   Genes: ABCA1

1479. HMR_0412
   adrenic acid [extracellular] => adrenic acid [cytosol]
   Genes: CD36 or FABP2 or FABP4 or FABP6 or SLC27A1 or FABP5 or FABP12 or FABP1 or FABP9 or SLC27A4 or FABP7 or FABP3 or SLC27A3

1480. HMR 0415 (HMR_0415)
   adrenic acid [cytosol] + ATP [cytosol] + H2O [cytosol] => ADP [cytosol] + adrenic acid [extracellular] + H+ [cytosol] + Pi [cytosol]
   Genes: ABCA1

1481. HMR_8944, EC 6.2.1.-
   adrenic acid [extracellular] + Na+ [extracellular] => adrenic acid [cytosol] + Na+ [cytosol]
   Genes: SLC27A1 or SLC27A4 or SLC27A3

1482. HMR_0312
   behenic acid [extracellular] => behenic acid [cytosol]
   Genes: CD36 or FABP2 or FABP4 or FABP6 or SLC27A1 or FABP5 or FABP12 or FABP1 or FABP9 or SLC27A4 or FABP7 or FABP3 or SLC27A3

1483. HMR 0317 (HMR_0317)
   ATP [cytosol] + behenic acid [cytosol] + H2O [cytosol] => ADP [cytosol] + behenic acid [extracellular] + H+ [cytosol] + Pi [cytosol]
   Genes: ABCA1

1484. HMR_0340
   cerotic acid [extracellular] => cerotic acid [cytosol]
   Genes: CD36 or FABP2 or FABP4 or FABP6 or SLC27A1 or FABP5 or FABP12 or FABP1 or FABP9 or SLC27A4 or FABP7 or FABP3 or SLC27A3

1485. HMR 0343 (HMR_0343)
   ATP [cytosol] + cerotic acid [cytosol] + H2O [cytosol] => ADP [cytosol] + cerotic acid [extracellular] + H+ [cytosol] + Pi [cytosol]
   Genes: ABCA1

1486. HMR 0322 (HMR_0322)
   cis-cetoleic acid [extracellular] => cis-cetoleic acid [cytosol]
   Genes: CD36 or FABP2 or FABP4 or FABP6 or SLC27A1 or FABP5 or FABP12 or FABP1 or FABP9 or SLC27A4 or FABP7 or FABP3 or SLC27A3

1487. HMR 0325 (HMR_0325)
   ATP [cytosol] + cis-cetoleic acid [cytosol] + H2O [cytosol] => ADP [cytosol] + cis-cetoleic acid [extracellular] + H+ [cytosol] + Pi [cytosol]
   Genes: ABCA1

1488. HMR_0318
   cis-erucic acid [extracellular] => cis-erucic acid [cytosol]
   Genes: CD36 or FABP2 or FABP4 or FABP6 or SLC27A1 or FABP5 or FABP12 or FABP1 or FABP9 or SLC27A4 or FABP7 or FABP3 or SLC27A3

1489. HMR 0321 (HMR_0321)
   ATP [cytosol] + cis-erucic acid [cytosol] + H2O [cytosol] => ADP [cytosol] + cis-erucic acid [extracellular] + H+ [cytosol] + Pi [cytosol]
   Genes: ABCA1

1490. HMR 0292 (HMR_0292)
   cis-gondoic acid [extracellular] => cis-gondoic acid [cytosol]
   Genes: CD36 or FABP2 or FABP4 or FABP6 or SLC27A1 or FABP5 or FABP12 or FABP1 or FABP9 or SLC27A4 or FABP7 or FABP3 or SLC27A3

1491. HMR_0295
   ATP [cytosol] + cis-gondoic acid [cytosol] + H2O [cytosol] => ADP [cytosol] + cis-gondoic acid [extracellular] + H+ [cytosol] + Pi [cytosol]
   Genes: ABCA1

1492. Transport of 11-Cis-Eicosenoate, Active (CE2510ABCt)
   ATP [cytosol] + cis-gondoic acid [extracellular] + H2O [cytosol] => ADP [cytosol] + cis-gondoic acid [cytosol] + H+ [cytosol] + Pi [cytosol]
   Genes: SLC27A1 or SLC27A4 or SLC27A2 or SLC27A5 or SLC27A3
   Evidence: PMID 16868315, 17901542, 17495600

1493. HMR_0258
   cis-vaccenic acid [extracellular] => cis-vaccenic acid [cytosol]
   Genes: CD36 or FABP2 or FABP4 or FABP6 or SLC27A1 or FABP5 or FABP12 or FABP1 or FABP9 or SLC27A4 or FABP7 or FABP3 or SLC27A3

1494. HMR 0261 (HMR_0261)
   ATP [cytosol] + cis-vaccenic acid [cytosol] + H2O [cytosol] => ADP [cytosol] + cis-vaccenic acid [extracellular] + H+ [cytosol] + Pi [cytosol]
   Genes: ABCA1

1495. HMR_0376
   DHA [extracellular] => DHA [cytosol]
   Genes: CD36 or FABP2 or FABP4 or FABP6 or SLC27A1 or FABP5 or FABP12 or FABP1 or FABP9 or SLC27A4 or FABP7 or FABP3 or SLC27A3

1496. HMR_0379
   ATP [cytosol] + DHA [cytosol] + H2O [cytosol] => ADP [cytosol] + DHA [extracellular] + H+ [cytosol] + Pi [cytosol]
   Genes: ABCA1

1497. HMR_8945, EC 6.2.1.-
   DHA [extracellular] + Na+ [extracellular] => DHA [cytosol] + Na+ [cytosol]
   Genes: SLC27A1 or SLC27A4 or SLC27A3

1498. HMR_0364
   DPA [extracellular] => DPA [cytosol]
   Genes: CD36 or FABP2 or FABP4 or FABP6 or SLC27A1 or FABP5 or FABP12 or FABP1 or FABP9 or SLC27A4 or FABP7 or FABP3 or SLC27A3

1499. HMR 0367 (HMR_0367)
   ATP [cytosol] + DPA [cytosol] + H2O [cytosol] => ADP [cytosol] + DPA [extracellular] + H+ [cytosol] + Pi [cytosol]
   Genes: ABCA1

1500. HMR_0282
   eicosanoate [extracellular] => eicosanoate [cytosol]
   Genes: CD36 or FABP2 or FABP4 or FABP6 or SLC27A1 or FABP5 or FABP12 or FABP1 or FABP9 or SLC27A4 or FABP7 or FABP3 or SLC27A3

1501. HMR 0287 (HMR_0287)
   ATP [cytosol] + eicosanoate [cytosol] + H2O [cytosol] => ADP [cytosol] + eicosanoate [extracellular] + H+ [cytosol] + Pi [cytosol]
   Genes: ABCA1

1502. HMR_8942, EC 6.2.1.-
   eicosanoate [extracellular] + Na+ [extracellular] => eicosanoate [cytosol] + Na+ [cytosol]
   Genes: SLC27A1 or SLC27A4 or SLC27A3

1503. Uptake of Arachidate (ARACHFATPc)
   ATP [cytosol] + CoA [cytosol] + eicosanoate [extracellular] => AMP [cytosol] + eicosanoyl-CoA [cytosol] + PPi [cytosol]
   Evidence: PMID 10518211, 20086080, 12856180

1504. Fatty Acid Intracellular Transport (ARACHCOAtx)
   eicosanoyl-CoA [cytosol] <=> eicosanoyl-CoA [peroxisome]

1505. HMR_0266
   elaidate [extracellular] => elaidate [cytosol]
   Genes: CD36 or FABP2 or FABP4 or FABP6 or SLC27A1 or FABP5 or FABP12 or FABP1 or FABP9 or SLC27A4 or FABP7 or FABP3 or SLC27A3
   Evidence: PMID 12856180, 12883891, 11023036, 1554704, 18021224, 4553030, 793184, 8725559, 8781017, 12739169

1506. HMR_0269
   ATP [cytosol] + elaidate [cytosol] + H2O [cytosol] => ADP [cytosol] + elaidate [extracellular] + H+ [cytosol] + Pi [cytosol]
   Genes: ABCA1
   Evidence: PMID 16858612

1507. HMR_0360
   EPA [extracellular] => EPA [cytosol]
   Genes: CD36 or FABP2 or FABP4 or FABP6 or SLC27A1 or FABP5 or FABP12 or FABP1 or FABP9 or SLC27A4 or FABP7 or FABP3 or SLC27A3

1508. HMR 0363 (HMR_0363)
   ATP [cytosol] + EPA [cytosol] + H2O [cytosol] => ADP [cytosol] + EPA [extracellular] + H+ [cytosol] + Pi [cytosol]
   Genes: ABCA1

1509. HMR_2575
   EPA [cytosol] <=> EPA [peroxisome]

1510. HMR_2564
   EPA [cytosol] <=> EPA [nucleus]

1511. Prostaglandin-Endoperoxide Synthase (HMR_2585), EC 1.14.99.1
   EPA + H+ + NADPH + O2 => (18R)-HEPE + H2O + NADP+  (cytosol)
   Genes: PTGS1 or PTGS2

1512. Transport (ATP-Dependent) into Extracellular Space (CE7090te), EC 3.6.3.44
   (18R)-HEPE [cytosol] + ATP [cytosol] + H2O [cytosol] => ADP [cytosol] + H+ [cytosol] + Pi [cytosol] + (18R)-HEPE [extracellular]
   Genes: ABCC1 or ABCC4
   Evidence: PMID 18353444, 23945567

1513. HMR 2569 (HMR_2569)
   EPA [cytosol] <=> EPA [endoplasmic reticulum]

1514. HMR 0308 (HMR_0308)
   henicosanoic acid [extracellular] => henicosanoic acid [cytosol]
   Genes: CD36 or FABP2 or FABP4 or FABP6 or SLC27A1 or FABP5 or FABP12 or FABP1 or FABP9 or SLC27A4 or FABP7 or FABP3 or SLC27A3

1515. HMR 0311 (HMR_0311)
   ATP [cytosol] + H2O [cytosol] + henicosanoic acid [cytosol] => ADP [cytosol] + H+ [cytosol] + henicosanoic acid [extracellular] + Pi [cytosol]
   Genes: ABCA1

1516. HMR_0187
   lauric acid [extracellular] => lauric acid [cytosol]
   Genes: CD36 or FABP2 or FABP4 or FABP6 or SLC27A1 or FABP5 or FABP12 or FABP1 or FABP9 or SLC27A4 or FABP7 or FABP3 or SLC27A3
   Evidence: PMID 12856180, 12883891, 11023036, 1554704, 18021224, 4553030, 793184, 8725559, 8781017, 12739169

1517. HMR_0190
   ATP [cytosol] + H2O [cytosol] + lauric acid [cytosol] => ADP [cytosol] + H+ [cytosol] + lauric acid [extracellular] + Pi [cytosol]
   Genes: CA3 or CA13 or CA14 or AP1G1 or CA2 or CA12 or CA8 or CA5B or ENSRROG00000034354 or CA6 or NAE1 or CA1 or ABCA1 or CA7 or ENSRROG00000042576 or CA9 or CA5A
   Evidence: PMID 16858612

1518. HMR_0330
   lignocerate [extracellular] => lignocerate [cytosol]
   Genes: CD36 or FABP2 or FABP4 or FABP6 or SLC27A1 or FABP5 or FABP12 or FABP1 or FABP9 or SLC27A4 or FABP7 or FABP3 or SLC27A3
   Evidence: PMID 12856180, 12883891, 11023036, 1554704, 18021224, 4553030, 793184, 8725559, 8781017, 12739169

1519. HMR_0335
   ATP [cytosol] + H2O [cytosol] + lignocerate [cytosol] => ADP [cytosol] + H+ [cytosol] + lignocerate [extracellular] + Pi [cytosol]
   Genes: ABCA1
   Evidence: PMID 16858612

1520. HMR_8946, EC 6.2.1.-
   lignocerate [extracellular] + Na+ [extracellular] => lignocerate [cytosol] + Na+ [cytosol]
   Genes: SLC27A1 or SLC27A4 or SLC27A3

1521. Lignocerate Transport by FATP (LGNCFATPtc)
   ATP [cytosol] + CoA [cytosol] + lignocerate [extracellular] => AMP [cytosol] + PPi [cytosol] + tetracosanoyl-CoA [cytosol]
   Genes: SLC27A1 or SLC27A2

1522. HMR_3019
   tetracosanoyl-CoA [cytosol] <=> tetracosanoyl-CoA [peroxisome]
   Genes: ABCD1

1523. Transport of Lignocericyl Coenzyme A from Cytosol to Peroxisome. (LGNCCOAtcx)
   ATP [cytosol] + H2O [cytosol] + tetracosanoyl-CoA [cytosol] => ADP [cytosol] + H+ [cytosol] + Pi [cytosol] + tetracosanoyl-CoA [peroxisome]
   Genes: ABCD1 and ABCD2
   Evidence: PMID 17039367, 11248239, 18854420

1524. HMR_0396
   linoleate [extracellular] => linoleate [cytosol]
   Genes: CD36 or FABP2 or FABP4 or FABP6 or SLC27A1 or FABP5 or FABP12 or FABP1 or FABP9 or SLC27A4 or FABP7 or FABP3 or SLC27A3
   Evidence: PMID 12883891, 12856180, 11023036, 1554704, 18021224, 4553030, 793184, 8725559, 8781017, 12739169

1525. HMR_0399
   ATP [cytosol] + H2O [cytosol] + linoleate [cytosol] => ADP [cytosol] + H+ [cytosol] + linoleate [extracellular] + Pi [cytosol]
   Genes: ABCA1
   Evidence: PMID 16858612

1526. Uptake of Linoleic Acid (LINOFATPtc)
   ATP [cytosol] + CoA [cytosol] + linoleate [extracellular] => AMP [cytosol] + linoleoyl-CoA [cytosol] + PPi [cytosol]
   Genes: SLC27A4
   Evidence: PMID 10518211, 20086080, 12856180

1527. HMR_3013
   ATP [cytosol] + H2O [cytosol] + linoleoyl-CoA [cytosol] => ADP [cytosol] + H+ [cytosol] + linoleoyl-CoA [peroxisome] + Pi [cytosol]
   Genes: SRPK3 or SSR4 or DUSP9 or ABCD1 or PLXNB3 or L1CAM or PDZD4 or IDH3G or PNCK or SLC6A8 or BCAP31
   Evidence: PMID 18619829

1528. Transport Reaction (r1318), EC 2.3.1.15
   linoleoyl-CoA [cytosol] <=> linoleoyl-CoA [endoplasmic reticulum]
   Evidence: PMID 17466261

1529. HMR_0236
   margaric acid [extracellular] => margaric acid [cytosol]
   Genes: CD36 or FABP2 or FABP4 or FABP6 or SLC27A1 or FABP5 or FABP12 or FABP1 or FABP9 or SLC27A4 or FABP7 or FABP3 or SLC27A3

1530. HMR 0239 (HMR_0239)
   ATP [cytosol] + H2O [cytosol] + margaric acid [cytosol] => ADP [cytosol] + H+ [cytosol] + margaric acid [extracellular] + Pi [cytosol]
   Genes: ABCA1

1531. HMR 0304 (HMR_0304)
   mead acid [extracellular] => mead acid [cytosol]
   Genes: CD36 or FABP2 or FABP4 or FABP6 or SLC27A1 or FABP5 or FABP12 or FABP1 or FABP9 or SLC27A4 or FABP7 or FABP3 or SLC27A3

1532. HMR 0307 (HMR_0307)
   ATP [cytosol] + H2O [cytosol] + mead acid [cytosol] => ADP [cytosol] + H+ [cytosol] + mead acid [extracellular] + Pi [cytosol]
   Genes: ABCA1

1533. HMR_0195
   myristic acid [extracellular] => myristic acid [cytosol]
   Genes: CD36 or FABP2 or FABP4 or FABP6 or SLC27A1 or FABP5 or FABP12 or FABP1 or FABP9 or SLC27A4 or FABP7 or FABP3 or SLC27A3
   Evidence: PMID 12856180, 12883891, 11023036, 1554704, 18021224, 4553030, 793184, 8725559, 8781017, 12739169

1534. HMR_0198
   ATP [cytosol] + H2O [cytosol] + myristic acid [cytosol] => ADP [cytosol] + H+ [cytosol] + myristic acid [extracellular] + Pi [cytosol]
   Genes: ABCA1
   Evidence: PMID 16858612

1535. Uptake of Hexadecanoate (TTDCAFATPc)
   ATP [cytosol] + CoA [cytosol] + myristic acid [extracellular] => AMP [cytosol] + myristoyl-CoA [cytosol] + PPi [cytosol]
   Evidence: PMID 10518211, 20086080, 12856180

1536. HMR 0017 (HMR_0017)
   SMCFA-blood-pool => 0.125 butyrate + 0.125 decanoic acid + 0.125 heptylic acid + 0.125 hexanoic acid + 0.125 nonanoic acid + 0.125 octanoic acid + 0.125 undecylic acid + 0.125 valeric acid  (extracellular)

1537. HMR_0179
   decanoic acid [extracellular] <=> decanoic acid [cytosol]
   Genes: CD36 or FABP2 or FABP4 or FABP6 or SLC27A1 or FABP5 or FABP12 or FABP1 or FABP9 or SLC27A4 or FABP7 or FABP3 or SLC27A3
   Evidence: PMID 12856180, 12883891, 11023036, 1554704, 18021224, 4553030, 793184, 8725559, 8781017, 12739169

1538. ATP-Binding Cassette (ABC) Tcdb:3.A.1.211.1 (r1527), EC 1.3.1.27
   ATP [cytosol] + decanoic acid [cytosol] + H2O [cytosol] => ADP [cytosol] + decanoic acid [extracellular] + H+ [cytosol] + Pi [cytosol]
   Genes: ABCA1
   Evidence: PMID 16858612

1539. HMR 0170 (HMR_0170)
   heptylic acid [extracellular] <=> heptylic acid [cytosol]
   Genes: CD36 or FABP2 or FABP4 or FABP6 or SLC27A1 or FABP5 or FABP12 or FABP1 or FABP9 or SLC27A4 or FABP7 or FABP3 or SLC27A3

1540. HMR 0167 (HMR_0167)
   hexanoic acid [extracellular] <=> hexanoic acid [cytosol]
   Genes: CD36 or FABP2 or FABP4 or FABP6 or SLC27A1 or FABP5 or FABP12 or FABP1 or FABP9 or SLC27A4 or FABP7 or FABP3 or SLC27A3

1541. HMR 0176 (HMR_0176)
   nonanoic acid [extracellular] <=> nonanoic acid [cytosol]
   Genes: CD36 or FABP2 or FABP4 or FABP6 or SLC27A1 or FABP5 or FABP12 or FABP1 or FABP9 or SLC27A4 or FABP7 or FABP3 or SLC27A3

1542. HMR_0173
   octanoic acid [extracellular] <=> octanoic acid [cytosol]
   Genes: CD36 or FABP2 or FABP4 or FABP6 or SLC27A1 or FABP5 or FABP12 or FABP1 or FABP9 or SLC27A4 or FABP7 or FABP3 or SLC27A3

1543. HMR 0183 (HMR_0183)
   undecylic acid [extracellular] <=> undecylic acid [cytosol]
   Genes: CD36 or FABP2 or FABP4 or FABP6 or SLC27A1 or FABP5 or FABP12 or FABP1 or FABP9 or SLC27A4 or FABP7 or FABP3 or SLC27A3

1544. HMR 0164 (HMR_0164)
   valeric acid [extracellular] <=> valeric acid [cytosol]
   Genes: CD36 or FABP2 or FABP4 or FABP6 or SLC27A1 or FABP5 or FABP12 or FABP1 or FABP9 or SLC27A4 or FABP7 or FABP3 or SLC27A3

1545. HMR_0440
   phytanic acid [extracellular] => phytanic acid [cytosol]

1546. HMR 3478 (HMR_3478)
   phytanic acid [cytosol] => phytanic acid [peroxisome]

1547. HMR_0470
   ATP [cytosol] + bile-PC pool [cytosol] + H2O [cytosol] => ADP [cytosol] + bile-PC pool [extracellular] + H+ [cytosol] + Pi [cytosol]
   Genes: ENSRROG00000036498
   Evidence: PMID 12663868, 16622704, 17404808

1548. HMR 0770 (HMR_0770)
   glucosylceramide pool [cytosol] <=> glucosylceramide pool [extracellular]
   Genes: GLTP

1549. Endocytosis of Glucosylceramide (GLUSIDEtg)
   ATP [Golgi apparatus] + glucosylceramide pool [extracellular] + H2O [Golgi apparatus] => ADP [Golgi apparatus] + glucosylceramide pool [Golgi apparatus] + H+ [Golgi apparatus] + Pi [Golgi apparatus]

1550. HMR_8146
   glucosylceramide pool [cytosol] <=> glucosylceramide pool [Golgi apparatus]
   Genes: CERT1

1551. Vesicle Transport of Glucosylceramide from Golgi to Extracellular (GLUSIDEte)
   glucosylceramide pool [Golgi apparatus] => glucosylceramide pool [extracellular]

1552. Endocytosis of Glucosylceramide (GLUSIDEtl)
   ATP [lysosome] + glucosylceramide pool [extracellular] + H2O [lysosome] => ADP [lysosome] + glucosylceramide pool [lysosome] + H+ [lysosome] + Pi [lysosome]

1553. HMR 0769 (HMR_0769)
   glucosylceramide pool [cytosol] <=> glucosylceramide pool [lysosome]

1554. HMR_0782
   sphingosine-1-phosphate [cytosol] <=> sphingosine-1-phosphate [extracellular]

1555. HMR_3858
   D-lactate [extracellular] + H+ [extracellular] => D-lactate [cytosol] + H+ [cytosol]
   Genes: SLC16A4 or SLC16A6 or SLC16A3 or SLC16A8 or SLC16A7 or SLC16A1 or SLC16A5

1556. HMR_8513
   D-lactate [cytosol] + H+ [cytosol] <=> D-lactate [mitochondria] + H+ [mitochondria]
   Genes: SLC16A1

1557. HMR_3959
   O2- [cytosol] <=> O2- [extracellular]

1558. HMR_3964
   ATP + H2O => ADP + H+ + Pi  (cytosol)

1559. HMR_4062
   pyridoxal [cytosol] <=> pyridoxal [extracellular]
   Evidence: PMID 14977409, 4469603

1560. HMR_4063
   pyridoxal-phosphate [cytosol] <=> pyridoxal-phosphate [extracellular]
   Evidence: PMID 14977409

1561. HMR_4249
   xanthurenate [cytosol] <=> xanthurenate [extracellular]
   Evidence: PMID 18124509, 6027578

1562. HMR_4432
   methylimidazoleacetic acid [cytosol] <=> methylimidazoleacetic acid [extracellular]

1563. HMR_4847
   adenine [cytosol] <=> adenine [extracellular]
   Genes: SLC29A2
   Evidence: PMID 12838422, 168203, 3728675, 8438778, 12006583, 14747464, 16595656, 17187757, 17279066, 6778226, 7479738, 7419607, 1260500

1564. HMR_4873
   NH3 [cytosol] <=> NH3 [extracellular]
   Genes: RHAG
   Evidence: PMID 3888072

1565. HMR_4882
   uracil [cytosol] <=> uracil [extracellular]
   Genes: SLC29A2
   Evidence: PMID 12838422, 168203, 3728675, 8438778, 12006583, 14747464, 16595656, 17187757, 17279066, 6778226, 7479738, 7419607, 1260500

1566. HMR_4885
   H2O [cytosol] <=> H2O [extracellular]
   Genes: AQP1 or AQP2 or AQP6 or AQP8 or AQP3 or SLC5A1 or AQP5 or AQP7 or AQP10 or AQP4
   Evidence: PMID 3888072, 4684694

1567. HMR_4896
   O2 [cytosol] <=> O2 [extracellular]

1568. HMR_4910
   3 Na+ [extracellular] + Pi [extracellular] => 3 Na+ [cytosol] + Pi [cytosol]
   Genes: SLC17A4 or SLC34A1 or SLC34A2 or SLC17A2 or SLC17A3 or SLC17A1
   Evidence: PMID 12750889, 12759754, 12806205, 12811560

1569. HMR_4911
   3 Na+ [extracellular] + 2 Pi [extracellular] => 3 Na+ [cytosol] + 2 Pi [cytosol]
   Genes: SLC20A1 or SLC20A2

1570. HMR_4912
   2 Na+ [extracellular] + Pi [extracellular] => 2 Na+ [cytosol] + Pi [cytosol]
   Genes: SLC20A1 or SLC34A3 or SLC20A2

1571. HMR_4919
   CO2 [cytosol] <=> CO2 [extracellular]
   Evidence: PMID 3888072, 911815

1572. HMR_4938
   3 Na+ [extracellular] + succinate [extracellular] => 3 Na+ [cytosol] + succinate [cytosol]
   Genes: SLC13A3
   Evidence: PMID 12739168, 12915942

1573. HMR_4939
   2 Na+ [extracellular] + succinate [extracellular] => 2 Na+ [cytosol] + succinate [cytosol]
   Genes: SLC13A2

1574. HMR_4947
   UTP [cytosol] <=> UTP [extracellular]
   Evidence: PMID 179827, 9305892

1575. HMR_4948
   acetaldehyde [cytosol] <=> acetaldehyde [extracellular]

1576. HMR_4949
   urea [cytosol] <=> urea [extracellular]
   Genes: SLC14A2 or SLC14A1 or AQP9
   Evidence: PMID 10505683, 10747366, 11546670, 12571750, 12856182, 8514890, 9124577

1577. HMR_8861
   H2O [cytosol] + urea [cytosol] <=> H2O [extracellular] + urea [extracellular]
   Genes: SLC14A2 or SLC14A1

1578. HMR_4969
   nicotinamide [cytosol] <=> nicotinamide [extracellular]
   Evidence: PMID 17928533

1579. HMR_4980
   thymine [cytosol] <=> thymine [extracellular]
   Genes: SLC29A2
   Evidence: PMID 12838422, 168203, 3728675, 8438778, 12006583, 14747464, 16595656, 17187757, 17279066, 6778226, 7479738, 7419607, 1260500

1580. HMR_4985
   guanine [cytosol] <=> guanine [extracellular]
   Genes: SLC29A2
   Evidence: PMID 12838422, 168203, 3728675, 8438778, 12006583, 14747464, 16595656, 17187757, 17279066, 6778226, 7479738, 7419607, 1260500

1581. HMR_4990
   H2S [cytosol] <=> H2S [extracellular]

1582. HMR_4993
   pyridoxine [cytosol] <=> pyridoxine [extracellular]
   Evidence: PMID 14977409

1583. HMR_4994
   spermidine [cytosol] <=> spermidine [extracellular]
   Genes: SLC22A1
   Evidence: PMID 1526979

1584. HMR_4996
   glucosamine [extracellular] => glucosamine [cytosol]
   Genes: SLC2A4 or SLC2A2 or SLC2A1
   Evidence: PMID 12750891

1585. HMR_5000
   ethanol [cytosol] <=> ethanol [extracellular]

1586. HMR_5002
   ribitol [cytosol] <=> ribitol [extracellular]
   Evidence: PMID 15234337

1587. HMR_5005
   bilirubin [extracellular] + Na+ [extracellular] => bilirubin [cytosol] + Na+ [cytosol]
   Genes: LOC104671562
   Evidence: PMID 11023036, 1554704, 18021224, 4553030, 8725559

1588. HMR_5009
   NO [cytosol] <=> NO [extracellular]

1589. HMR_5010
   pyridoxamine [cytosol] <=> pyridoxamine [extracellular]
   Evidence: PMID 14977409

1590. HMR_5011
   methylglyoxal [cytosol] <=> methylglyoxal [extracellular]

1591. HMR_5020
   D-3-amino-isobutanoate [cytosol] => D-3-amino-isobutanoate [extracellular]

1592. HMR_5023
   NH4+ [cytosol] <=> NH4+ [extracellular]
   Genes: RHAG

1593. HMR_5198
   albumin [cytosol] <=> albumin [extracellular]
   Evidence: PMID 15843442, 2396980, 3578517, 9160046

1594. HMR_5197
   albumin [extracellular] => albumin [lysosome]
   Evidence: PMID 15843442, 2396980, 3578517, 9160046

1595. HMR_5200
   antichymotrypsin [cytosol] <=> antichymotrypsin [extracellular]

1596. HMR_5199
   antichymotrypsin [extracellular] => antichymotrypsin [lysosome]

1597. HMR_5202
   antitrypsin [cytosol] <=> antitrypsin [extracellular]
   Evidence: PMID 12023832, 15843442, 2396980, 3578517, 7544533, 9160046

1598. HMR_5201
   antitrypsin [extracellular] => antitrypsin [lysosome]
   Evidence: PMID 12023832, 15843442, 2396980, 3578517, 7544533, 9160046

1599. HMR_5206
   apoA1 [cytosol] <=> apoA1 [extracellular]
   Evidence: PMID 15976321, 16680030

1600. HMR_5204
   apoA1 [extracellular] => apoA1 [lysosome]
   Evidence: PMID 12006608

1601. HMR_5213
   fibrinogen [cytosol] <=> fibrinogen [extracellular]
   Evidence: PMID 10766195, 11460506, 18676163, 2695254

1602. HMR_5212
   fibrinogen [extracellular] => fibrinogen [lysosome]
   Evidence: PMID 10766195, 11460506, 18676163, 2695254

1603. HMR_5215
   haptoglobin [cytosol] <=> haptoglobin [extracellular]

1604. HMR_5214
   haptoglobin [extracellular] => haptoglobin [lysosome]

1605. HMR_5216
   plasminogen [cytosol] <=> plasminogen [extracellular]

1606. HMR_5217
   plasminogen [extracellular] => plasminogen [lysosome]

1607. HMR_5219
   prothrombin [cytosol] <=> prothrombin [extracellular]

1608. HMR_5218
   prothrombin [extracellular] => prothrombin [lysosome]

1609. HMR_5221
   [apotransferin] [cytosol] <=> [apotransferin] [extracellular]

1610. HMR_5220
   [apotransferin] [extracellular] => [apotransferin] [lysosome]

1611. HMR_5231
   LPL [cytosol] <=> LPL [extracellular]

1612. HMR_5232
   HDL remnant [extracellular] => HDL remnant [lysosome]

1613. HMR_5236
   HDL [endoplasmic reticulum] => HDL [extracellular]

1614. HMR_5237
   LDL remnant [extracellular] => LDL remnant [lysosome]

1615. HMR_5240
   LDL [endoplasmic reticulum] => LDL [extracellular]

1616. HMR_5246
   chylomicron remnant [extracellular] => chylomicron remnant [lysosome]
   Genes: LDLR

1617. HMR_5295, EC 3.6.3.9
   ATP [cytosol] + H2O [cytosol] + K+ [extracellular] + Na+ [cytosol] => ADP [cytosol] + H+ [cytosol] + K+ [cytosol] + Na+ [extracellular] + Pi [cytosol]
   Genes: (ATP1B4 and ATP1A1) or (ATP1B4 and ATP1A3) or (ATP1A3 and ATP1B1) or (ATP1A3 and ATP1B2) or (ATP1B3 and ATP1A3) or (ATP1B4 and ATP1A4) or (ATP1B1 and ATP1A4) or (ATP1A4 and ATP1B2) or (ATP1B3 and ATP1A4) or (ATP1B1 and ATP1A1) or (ATP1B2 and ATP1A1) or (ATP1B3 and ATP1A1) or (ATP1B4 and ATP1A2) or (ATP1B1 and ATP1A2) or (ATP1A2 and ATP1B2) or (ATP1B3 and ATP1A2)
   Evidence: PMID 2835623, 6258180

1618. HMR_5296
   methanol [cytosol] <=> methanol [extracellular]

1619. HMR_5303
   ATP [cytosol] <=> ATP [extracellular]
   Evidence: PMID 10913128, 11147574, 11557556, 12269403, 14613890, 15210701, 15958381, 17124168, 179827, 18697206, 3031070, 3244197, 9305892

1620. HMR_5413
   H+ [extracellular] + Pi [extracellular] => H+ [cytosol] + Pi [cytosol]
   Genes: SLC20A1 or SLC20A2

1621. HMR_5429
   ATP [cytosol] + H2O [cytosol] + 2 K+ [extracellular] + 3 Na+ [cytosol] => ADP [cytosol] + H+ [cytosol] + 2 K+ [cytosol] + 3 Na+ [extracellular] + Pi [cytosol]
   Genes: (ATP1B4 and ATP1A1) or (ATP1B4 and ATP1A3) or (ATP1A3 and ATP1B1) or (ATP1A3 and ATP1B2) or (ATP1B3 and ATP1A3) or (ATP1B4 and ATP1A4) or (ATP1B1 and ATP1A4) or (ATP1A4 and ATP1B2) or (ATP1B3 and ATP1A4) or (ATP1B1 and ATP1A1) or (ATP1B2 and ATP1A1) or (ATP1B3 and ATP1A1) or (ATP1B4 and ATP1A2) or (ATP1B1 and ATP1A2) or (ATP1A2 and ATP1B2) or (ATP1B3 and ATP1A2)

1622. HMR_5430
   H+ [cytosol] + Na+ [extracellular] => H+ [extracellular] + Na+ [cytosol]
   Genes: SLC9A1 or SLC9A9 or SLC9A3 or SLC9A4 or SLC9A2 or SLC9A5

1623. HMR_5433
   K+ [cytosol] => K+ [extracellular]
   Genes: (KCNJ8 and ABCC8) or (KCNJ8 and ABCC9) or (KCNJ11 and ABCC8) or (KCNJ11 and ABCC9)

1624. HMR_5435
   2 Na+ [extracellular] + taurolithocholate [extracellular] => 2 Na+ [cytosol] + taurolithocholate [cytosol]
   Genes: SLC10A2 or SLC10A1
   Evidence: PMID 11076396, 11819755, 17404808, 6384004

1625. Transprot of Taurolithocholate, Peroxisomal (C02592tx)
   taurolithocholate [cytosol] <=> taurolithocholate [peroxisome]

1626. HMR_5436
   glycolithocholate [extracellular] + 2 Na+ [extracellular] => glycolithocholate [cytosol] + 2 Na+ [cytosol]
   Genes: SLC10A2 or SLC10A1
   Evidence: PMID 11076396, 11819755, 17404808, 6384004

1627. HMR_5437
   2 Na+ [extracellular] + tauroursodeoxycholate [extracellular] => 2 Na+ [cytosol] + tauroursodeoxycholate [cytosol]
   Genes: SLC10A2 or SLC10A1
   Evidence: PMID 11076396, 11819755, 17404808, 6384004

1628. HMR_5438
   glycoursodeoxycholate [extracellular] + 2 Na+ [extracellular] => glycoursodeoxycholate [cytosol] + 2 Na+ [cytosol]
   Genes: SLC10A2 or SLC10A1
   Evidence: PMID 11076396, 11819755, 17404808, 6384004

1629. HMR_5440
   bilirubin [extracellular] => bilirubin [cytosol]
   Evidence: PMID 12883891, 12856180, 11023036, 1554704, 18021224, 4553030, 793184, 8725559, 8781017, 12739169

1630. HMR_5443
   ATP [cytosol] + glutathionyl-leukotriene C4 [cytosol] + H2O [cytosol] => ADP [cytosol] + glutathionyl-leukotriene C4 [extracellular] + H+ [cytosol] + Pi [cytosol]
   Genes: ABCC5

1631. HMR_5444
   ATP [cytosol] + H2O [cytosol] + S-glutathionyl-2-4-dinitrobenzene [cytosol] => ADP [cytosol] + H+ [cytosol] + Pi [cytosol] + S-glutathionyl-2-4-dinitrobenzene [extracellular]
   Genes: ABCC5

1632. HMR_5445
   ATP [cytosol] + H2O [cytosol] + S-glutathionyl-ethacrynic acid [cytosol] => ADP [cytosol] + H+ [cytosol] + Pi [cytosol] + S-glutathionyl-ethacrynic acid [extracellular]
   Genes: ABCC5

1633. HMR_5993
   citrate [extracellular] + H+ [extracellular] => citrate [cytosol] + H+ [cytosol]

1634. HMR_5994
   citrate [extracellular] + Na+ [extracellular] => citrate [cytosol] + Na+ [cytosol]
   Genes: SLC13A5 or SLC13A2

1635. HMR_5995
   citrate [extracellular] + 2 Na+ [extracellular] => citrate [cytosol] + 2 Na+ [cytosol]
   Genes: SLC13A2

1636. HMR_5996
   citrate [extracellular] + 3 Na+ [extracellular] => citrate [cytosol] + 3 Na+ [cytosol]
   Genes: SLC13A3 or SLC7A6
   Evidence: PMID 12739168, 12915942

1637. HMR_5997
   citrate [extracellular] + 4 Na+ [extracellular] => citrate [cytosol] + 4 Na+ [cytosol]
   Genes: SLC13A5
   Evidence: PMID 12915942

1638. HMR_6057
   Na+ [extracellular] + Pi [extracellular] => Na+ [cytosol] + Pi [cytosol]
   Genes: SLC17A1
   Evidence: PMID 12811560

1639. HMR_6247
   prostaglandin F2alpha [extracellular] => prostaglandin F2alpha [cytosol]
   Genes: SLC22A1 or SLC22A3 or SLC22A2 or SLCO2A1
   Evidence: PMID 12883891, 12856180, 11023036, 1554704, 18021224, 4553030, 793184, 8725559, 8781017, 12739169

1640. HMR_6266
   prostaglandin D2 [extracellular] => prostaglandin D2 [cytosol]
   Genes: SLCO2A1
   Evidence: PMID 12883891, 12856180, 11023036, 1554704, 18021224, 4553030, 793184, 8725559, 8781017, 12739169

1641. HMR_6406
   ATP [cytosol] + H2O [cytosol] + lipoic acid [extracellular] + 2 Na+ [extracellular] => ADP [cytosol] + H+ [cytosol] + lipoic acid [cytosol] + 2 Na+ [cytosol] + Pi [cytosol]
   Genes: SLC5A6
   Evidence: PMID 16415531

1642. HMR_6424
   alpha-tocotrienol [cytosol] <=> alpha-tocotrienol [extracellular]

1643. HMR_6439
   gamma-tocotrienol [extracellular] => gamma-tocotrienol [cytosol]

1644. HMR_6440
   gamma-tocotrienol [cytosol] <=> gamma-tocotrienol [endoplasmic reticulum]

1645. HMR_6462
   gamma-tocopherol [cytosol] <=> gamma-tocopherol [extracellular]

1646. HMR_6474
   alpha-tocopherol [cytosol] <=> alpha-tocopherol [extracellular]
   Genes: SCARB1 and NPC1L1

1647. HMR_6512
   FAD [cytosol] <=> FAD [extracellular]
   Genes: PHPT1 or SGPP1 or MTMR1 or SGPP2 or MTMR6 or ENSRROG00000032296 or ENSRROG00000033866 or TRNT1 or LOC104659598 or MTREX or PLPP1 or PLPP3 or MTMR2
   Evidence: PMID 14977409, 17466261

1648. HMR_6516
   hydrogen-cyanide [cytosol] <=> hydrogen-cyanide [extracellular]

1649. HMR_6628
   retinol [extracellular] => retinol [cytosol]
   Genes: (RBP4 and RBP1 and STRA6) or (RBP2 and RBP4 and STRA6)

1650. HMR 6629 (HMR_6629)
   retinol [cytosol] <=> retinol [endoplasmic reticulum]

1651. HMR_7109
   benzo[a]pyrene [extracellular] => benzo[a]pyrene [cytosol]

1652. HMR_7111
   naphthalene [extracellular] => naphthalene [cytosol]

1653. HMR_7113
   aflatoxin B1 [extracellular] => aflatoxin B1 [cytosol]

1654. HMR_7115
   trichloroethene [extracellular] => trichloroethene [cytosol]

1655. HMR_7117
   bromobenzene [extracellular] => bromobenzene [cytosol]

1656. HMR_7119
   7,12-dimethylbenz[a]anthracene [extracellular] => 7,12-dimethylbenz[a]anthracene [cytosol]

1657. HMR_7121
   4-(n-nitrosomethylamino)-1-(3-pyridyl)-1-butanone [extracellular] => 4-(n-nitrosomethylamino)-1-(3-pyridyl)-1-butanone [cytosol]

1658. HMR_7123
   1-nitronaphthalene [extracellular] => 1-nitronaphthalene [cytosol]

1659. HMR_7125
   1,1-dichloroethylene [extracellular] => 1,1-dichloroethylene [cytosol]

1660. HMR_7127
   1,2-dibromoethane [extracellular] => 1,2-dibromoethane [cytosol]

1661. HMR_7223
   heparan sulfate proteoglycan [Golgi apparatus] => heparan sulfate proteoglycan [extracellular]

1662. HMR_7224
   heparan sulfate proteoglycan [extracellular] => heparan sulfate proteoglycan [lysosome]

1663. HMR_7253
   xylitol [cytosol] <=> xylitol [extracellular]

1664. HMR_7372
   keratan sulfate I [Golgi apparatus] => keratan sulfate I [extracellular]

1665. HMR_7374
   keratan sulfate I [extracellular] => keratan sulfate I [lysosome]

1666. HMR_7453
   keratan sulfate II (core 2-linked) [Golgi apparatus] => keratan sulfate II (core 2-linked) [extracellular]

1667. HMR_7454
   keratan sulfate II (core 2-linked) [extracellular] => keratan sulfate II (core 2-linked) [lysosome]

1668. HMR_7482
   keratan sulfate II (core 4-linked) [Golgi apparatus] => keratan sulfate II (core 4-linked) [extracellular]

1669. HMR_7483
   keratan sulfate II (core 4-linked) [extracellular] => keratan sulfate II (core 4-linked) [lysosome]

1670. HMR_7499
   chondroitin sulfate A (GalNAc4S-GlcA) proteoglycan [Golgi apparatus] => chondroitin sulfate A (GalNAc4S-GlcA) proteoglycan [extracellular]
   Genes: SLC29A2

1671. HMR_7500
   chondroitin sulfate A (GalNAc4S-GlcA) proteoglycan [extracellular] => chondroitin sulfate A (GalNAc4S-GlcA) proteoglycan [lysosome]

1672. HMR_7511
   chondroitin sulfate B - dermatan sulfate (IdoA2S-GalNAc4S) proteoglycan [Golgi apparatus] => chondroitin sulfate B - dermatan sulfate (IdoA2S-GalNAc4S) proteoglycan [extracellular]

1673. HMR_7512
   chondroitin sulfate B - dermatan sulfate (IdoA2S-GalNAc4S) proteoglycan [extracellular] => chondroitin sulfate B - dermatan sulfate (IdoA2S-GalNAc4S) proteoglycan [lysosome]

1674. HMR_7523
   chondroitin sulfate C (GalNAc6S-GlcA) proteoglycan [Golgi apparatus] => chondroitin sulfate C (GalNAc6S-GlcA) proteoglycan [extracellular]

1675. HMR_7524
   chondroitin sulfate C (GalNAc6S-GlcA) proteoglycan [extracellular] => chondroitin sulfate C (GalNAc6S-GlcA) proteoglycan [lysosome]

1676. HMR_7539
   chondroitin sulfate D (GlcNAc6S-GlcA2S) proteoglycan [Golgi apparatus] => chondroitin sulfate D (GlcNAc6S-GlcA2S) proteoglycan [extracellular]

1677. HMR_7540
   chondroitin sulfate D (GlcNAc6S-GlcA2S) proteoglycan [extracellular] => chondroitin sulfate D (GlcNAc6S-GlcA2S) proteoglycan [lysosome]

1678. HMR_7555
   chondroitin sulfate E (GalNAc4,6diS-GlcA) proteoglycan [Golgi apparatus] => chondroitin sulfate E (GalNAc4,6diS-GlcA) proteoglycan [extracellular]

1679. HMR_7556
   chondroitin sulfate E (GalNAc4,6diS-GlcA) proteoglycan [extracellular] => chondroitin sulfate E (GalNAc4,6diS-GlcA) proteoglycan [lysosome]

1680. HMR_7579
   PA6 [Golgi apparatus] => PA6 [extracellular]

1681. HMR_7581
   PA6 [extracellular] => PA6 [lysosome]

1682. HMR_7583
   n2m2nmasn [Golgi apparatus] <=> n2m2nmasn [extracellular]

1683. HMR_7584
   n2m2nmasn [extracellular] => n2m2nmasn [lysosome]

1684. HMR_7608
   2-acetyl-1-alkyl-sn-glycero-3-phosphocholine [cytosol] <=> 2-acetyl-1-alkyl-sn-glycero-3-phosphocholine [extracellular]